Pentose phosphate pathway in Flavobacterium micromati

Class: Carbohydrate degradation. Proteins placed by automatic annotation (unreviewed entries).

Sub-pathway: D-glyceraldehyde 3-phosphate and beta-D-fructose 6-phosphate from D-ribose 5-phosphate and D-xylulose 5-phosphate (non-oxidative stage)
Step 2 of 3: transaldolase (EC 2.2.1.2). Genes: tal (SAMN05444372_11540, A0A1M5QAW8)
  D-sedoheptulose 7-phosphate + D-glyceraldehyde 3-phosphate = D-erythrose 4-phosphate + beta-D-fructose 6-phosphate [RHEA:17053]
